A KEGG organism pathway
Organism: Bacillus velezensis YAU B9601-Y2 (Prokaryotes > Bacteria > Bacilli > Bacillus)
Genes are placed on KEGG's reference pathway by orthology. The organism may not use every step.

## Reaction sequence 1
Step 1: L-Aspartate => Iminoaspartate. L-Aspartate + Oxygen <=> Iminoaspartate + Hydrogen peroxide (R00481, EC 1.4.3.16). Catalysed by L-aspartate oxidase: nadB (MUS_3048).
Step 2: Iminoaspartate => Quinolinate. Quinolinate + 2 H2O + Orthophosphate <=> Iminoaspartate + Glycerone phosphate (R04292, EC 2.5.1.72). Catalysed by quinolinate synthase: nadA (MUS_3046).
Step 3: Quinolinate => Nicotinate D-ribonucleotide. Nicotinate D-ribonucleotide + Diphosphate + CO2 <=> Quinolinate + 5-Phospho-alpha-D-ribose 1-diphosphate (R03348, EC 2.4.2.19). Catalysed by nicotinate-nucleotide pyrophosphorylase (carboxylating): nadC (MUS_3047).
Step 4: Nicotinate D-ribonucleotide <=> Deamino-NAD+. ATP + Nicotinate D-ribonucleotide <=> Diphosphate + Deamino-NAD+ (R03005, EC 2.7.7.18). Catalysed by nicotinate-nucleotide adenylyltransferase: nadD1 (MUS_2860).
Step 5: Deamino-NAD+ => NAD+. ATP + Deamino-NAD+ + Ammonia <=> AMP + Diphosphate + NAD+ (R00189, EC 6.3.1.5). Catalysed by NAD+ synthase: nadE (MUS_0294).

## Further reactions
Succinate semialdehyde => Succinate. Succinate semialdehyde + NAD+ + H2O <=> Succinate + NADH + H+ (R00713, EC 1.2.1.16). Catalysed by succinate-semialdehyde dehydrogenase / glutarate-semialdehyde dehydrogenase: gabD (MUS_0379).
Succinate semialdehyde => Succinate. Succinate semialdehyde + NADP+ + H2O <=> Succinate + NADPH + H+ (R00714, EC 1.2.1.16, 1.2.1.79). Catalysed by succinate-semialdehyde dehydrogenase / glutarate-semialdehyde dehydrogenase: gabD.
Nicotinate D-ribonucleotide <=> Nicotinate. Nicotinate D-ribonucleotide + Diphosphate + ADP + Orthophosphate <=> Nicotinate + 5-Phospho-alpha-D-ribose 1-diphosphate + ATP + H2O + H+ (R01724, EC 6.3.4.21). Catalysed by nicotinate phosphoribosyltransferase: yueK (MUS_3468).
Nicotinate D-ribonucleotide => Nicotinate D-ribonucleoside. Nicotinate D-ribonucleotide + H2O <=> Nicotinate D-ribonucleoside + Orthophosphate (R03346, EC 3.1.3.5). Catalysed by 5'-nucleotidase: MUS_0956; 2',3'-cyclic-nucleotide 2'-phosphodiesterase / 3'-nucleotidase / 5'-nucleotidase: yfkN (MUS_0799).
Nicotinate D-ribonucleoside <=> Nicotinate. Nicotinate D-ribonucleoside + Orthophosphate <=> Nicotinate + alpha-D-Ribose 1-phosphate + H+ (R02295, EC 2.4.2.1). Catalysed by purine-nucleoside phosphorylase: punA (MUS_2597).
Nicotinamide D-ribonucleotide <=> NAD+. ATP + Nicotinamide D-ribonucleotide <=> Diphosphate + NAD+ (R00137, EC 2.7.7.18). Catalysed by nicotinate-nucleotide adenylyltransferase: nadD1.
NAD+ => NADP+. ATP + NAD+ <=> ADP + NADP+ (R00104, EC 2.7.1.23). Catalysed by NAD+ kinase: yjbN (MUS_1206), ppnK1 (MUS_3224).
NAD+ => Nicotinamide. NAD+ + Histone N6-acetyl-L-lysine + H2O <=> Nicotinamide + Histone-L-lysine + O-Acetyl-ADP-ribose + H+ (R10633, EC 2.3.1.286). Catalysed by NAD-dependent protein deacetylase/lipoamidase: npdA (MUS_1004).
NAD+ => Nicotinamide. NAD+ + Protein N6-acetyl-L-lysine + H2O <=> Nicotinamide + Protein lysine + O-Acetyl-ADP-ribose + H+ (R10634, EC 2.3.1.286). Catalysed by NAD-dependent protein deacetylase/lipoamidase: npdA.
Nicotinamide D-ribonucleotide => Nicotinamide-beta-riboside. Nicotinamide D-ribonucleotide + H2O <=> Nicotinamide-beta-riboside + Orthophosphate (R02323, EC 3.1.3.5). Catalysed by 5'-nucleotidase: MUS_0956; 2',3'-cyclic-nucleotide 2'-phosphodiesterase / 3'-nucleotidase / 5'-nucleotidase: yfkN.
Nicotinamide-beta-riboside <=> Nicotinamide. Nicotinamide-beta-riboside + Orthophosphate <=> Nicotinamide + alpha-D-Ribose 1-phosphate (R02294, EC 2.4.2.1). Catalysed by purine-nucleoside phosphorylase: punA.

## Compounds on the reference map, across all species
NAD+; NADP+; Pyruvate; Succinate; L-Aspartate; Glycerone phosphate; Fumarate; Nicotinamide; Propanoate; Succinate semialdehyde; Nicotinate; 4-Aminobutanoate; Nicotinamide D-ribonucleotide; Nicotine; Deamino-NAD+; 2,3-Dimethylmaleate; 6-Hydroxynicotinate; (S)-6-Hydroxynicotine; 2,5-Dihydroxypyridine; Nicotinate D-ribonucleotide; 6-Hydroxypseudooxynicotine; Maleic acid; Maleamate; Methylitaconate; 1-Methylnicotinamide; 2-Methyleneglutarate; (R)-6-Hydroxynicotine; 2,6-Dihydroxypyridine; Nicotinamide-beta-riboside; 2,3,6-Trihydroxypyridine; (2R,3S)-2,3-Dimethylmalate; Quinolinate; 6-Oxo-1,4,5,6-tetrahydronicotinate; Nicotinurate; Iminoaspartate; Nicotinate D-ribonucleoside; N1-Methyl-2-pyridone-5-carboxamide; N1-Methyl-4-pyridone-5-carboxamide; 1-Methylpyrrolinium; 2,6-Dihydroxynicotinate; 2,6-Dihydroxypseudooxynicotine; 4-Methylaminobutyrate; 2,6-Dihydroxy-N-methylmyosmine; Blue pigment; 2-Formylglutarate; (R)-Nicotine; (S)-2-(Hydroxymethyl)glutarate; N-Formylmaleamic acid; 4-Oxo-1-(3-pyridyl)-1-butanone; 3-Succinoylpyridine; 6-Hydroxy-3-succinoylpyridine; Pseudooxynicotine; 3,3'-Bipyridine-2,2',5,5',6,6'-hexol; 5-(N-Methyl-4,5-dihydro-1H-pyrrol-2-yl)pyridin-2-ol; N-Methylmyosmine

Name of this pathway: Nicotinate and nicotinamide metabolism - Bacillus velezensis YAU B9601-Y2
KEGG pathway bqy00760
Class: Metabolism > Metabolism of cofactors and vitamins

## Modules complete in this genome
NAD biosynthesis, aspartate => quinolinate => NAD (M00115)

## Related pathways
Citrate cycle (TCA cycle); Alanine, aspartate and glutamate metabolism; Tryptophan metabolism; Pyruvate metabolism; C5-Branched dibasic acid metabolism
